One subsystem of EMBL GEMs Ornithinibacillus californiensis DSM 16628, a genome-scale metabolic model of Ornithinibacillus californiensis DSM 16628: 5 reactions and 5 genes.
The model file names no subsystems; reactions are grouped by the subsystem or pathway that their identifiers have in BiGG, VMH, KEGG or MetaCyc, so a group may be only a fragment of its pathway.

1. Allantoin transport in via proton symport
   Allantoin [extracellular space] + H+ [extracellular space] <=> Allantoin [cytosol] + H+ [cytosol]
   Genes: WP_047984225.1

2. Deoxyadenosine kinase, EC 2.7.1.76
   ATP + Deoxyadenosine => ADP + DAMP + H+  (cytosol)
   Genes: WP_047983426.1

3. Deoxyguanosine kinase, EC 2.7.1.113, 2.7.1.145, 2.7.1.74
   ATP + Deoxyguanosine => ADP + DGMP + H+  (cytosol)
   Genes: WP_047983425.1

4. Gnnuc, EC 3.2.2.8
   Guanosine + H2O => Guanine + D-Ribose  (cytosol)
   Genes: WP_047984118.1

5. Nucleoside diphosphate kinase  ATPIDP, EC 2.7.4.6
   ATP + IDP => ADP + ITP  (cytosol)
   Genes: WP_047985310.1

Subsystem: Purine metabolism